# Tryptophan metabolism - Halalkalibacter krulwichiae
KEGG pathway bkw00380
Organism: Halalkalibacter krulwichiae (Prokaryotes > Bacteria > Bacilli > Halalkalibacter)
The steps and any description are KEGG's general ones. This genome's genes are matched to them by orthology.
Class: Metabolism > Amino acid metabolism

## Reactions
* L-Tryptophan => L-Formylkynurenine. L-Tryptophan + Oxygen <=> L-Formylkynurenine (R00678, EC 1.13.11.11). Catalysed by tryptophan 2,3-dioxygenase: kynA (BkAM31D_09235).
* L-Formylkynurenine => L-Kynurenine. L-Formylkynurenine + H2O <=> Formate + L-Kynurenine (R01959, EC 3.5.1.9). Catalysed by arylformamidase: kynB_3 (BkAM31D_21870).
* 3-Hydroxy-L-kynurenine => 3-Hydroxyanthranilate. 3-Hydroxy-L-kynurenine + H2O <=> 3-Hydroxyanthranilate + L-Alanine (R02668, EC 3.7.1.3). Catalysed by kynureninase: kynU (BkAM31D_09250).
* 3-Hydroxyanthranilate => Cinnavalininate. 2 3-Hydroxyanthranilate + 4 Oxygen <=> Cinnavalininate + 2 Superoxide + 2 Hydrogen peroxide + 2 H+ (R02670, EC 1.11.1.21, 1.11.1.6). Catalysed by catalase: katA (BkAM31D_22315); catalase-peroxidase: katG (BkAM31D_02710).
* Indole-3-acetaldehyde => Indole-3-acetate. Indole-3-acetaldehyde + NAD+ + H2O <=> Indole-3-acetate + NADH + H+ (R02678, EC 1.2.1.3). Catalysed by aldehyde dehydrogenase (NAD+): gbsA_2 (BkAM31D_08815).
* (Indol-3-yl)acetamide => Indole-3-acetate. (Indol-3-yl)acetamide + H2O <=> Indole-3-acetate + Ammonia (R03096, EC 3.5.1.4). Catalysed by amidase: gatA_4 (BkAM31D_08485), gatA_3 (BkAM31D_03320).
* L-Formylkynurenine => Formylanthranilate. L-Formylkynurenine + H2O <=> Formylanthranilate + L-Alanine (R03936, EC 3.7.1.3). Catalysed by kynureninase: kynU.
* Formylanthranilate => Anthranilate. Formylanthranilate + H2O <=> Formate + Anthranilate (R00988, EC 3.5.1.9). Catalysed by arylformamidase: kynB_3.
* L-Kynurenine => Anthranilate. L-Kynurenine + H2O <=> Anthranilate + L-Alanine (R00987, EC 3.7.1.3). Catalysed by kynureninase: kynU.
* 3-Hydroxykynurenamine => 4,8-Dihydroxyquinoline. 3-Hydroxykynurenamine + Oxygen <=> 4,8-Dihydroxyquinoline + Ammonia + Hydrogen peroxide (R04907, EC 1.4.3.4). Catalysed by monoamine oxidase: puo (BkAM31D_12655).
* 2-Oxoadipate => Glutaryl-CoA. 2-Oxoadipate + CoA + NAD+ <=> Glutaryl-CoA + CO2 + NADH + H+ (R01933, EC 1.2.1.-). Catalysed by dihydrolipoyl dehydrogenase: pdhD_1 (BkAM31D_15650), lpd (BkAM31D_07550), pdhD_2 (BkAM31D_16795); 2-oxoglutarate dehydrogenase E2 component (dihydrolipoamide succinyltransferase): odhB (BkAM31D_13335).
* Acetoacetyl-CoA => Acetyl-CoA. 2 Acetyl-CoA <=> CoA + Acetoacetyl-CoA (R00238, EC 2.3.1.9). Catalysed by acetyl-CoA C-acetyltransferase: mmgA (BkAM31D_24665), thlA_1 (BkAM31D_08975), thlA_3 (BkAM31D_23385), thlA_2 (BkAM31D_16410), BkAM31D_08730.
* 5-Hydroxy-N-formylkynurenine => 5-Hydroxykynurenine. 5-Hydroxy-N-formylkynurenine + H2O <=> 5-Hydroxykynurenine + Formate (R04911, EC 3.5.1.9). Catalysed by arylformamidase: kynB_3.
* 5-Hydroxykynurenamine => 4,6-Dihydroxyquinoline. 5-Hydroxykynurenamine + H2O + Oxygen <=> 4,6-Dihydroxyquinoline + Ammonia + Hydrogen peroxide + H2O (R04908, EC 1.4.3.4). Catalysed by monoamine oxidase: puo.
* Serotonin => 5-Hydroxyindoleacetaldehyde. Serotonin + H2O + Oxygen <=> 5-Hydroxyindoleacetaldehyde + Ammonia + Hydrogen peroxide (R02908, EC 1.4.3.4). Catalysed by monoamine oxidase: puo.
* 5-Hydroxyindoleacetaldehyde => 5-Hydroxyindoleacetate. 5-Hydroxyindoleacetaldehyde + NAD+ + H2O <=> 5-Hydroxyindoleacetate + H+ + NADH (R04903, EC 1.2.1.3). Catalysed by aldehyde dehydrogenase (NAD+): gbsA_2.
* Tryptamine => Indole-3-acetaldehyde. Tryptamine + H2O + Oxygen <=> Indole-3-acetaldehyde + Ammonia + Hydrogen peroxide (R02173, EC 1.4.3.4). Catalysed by monoamine oxidase: puo.
